Organism: Marchantia polymorpha
Source: MapMan bin assignment (PLAZA 5.0)

Genes assigned to this bin (1):
- Mapoly0065s0006

MapMan bin: Vesicle trafficking > post-Golgi trafficking > vesicle tethering > RAB-GTPase membrane association > RAB-GDI displacement factor (GDF) activities > B-G-class Rab-GDF protein
Identifier: 22.3.4.4.3.2
Parent bin: Vesicle trafficking > post-Golgi trafficking > vesicle tethering > RAB-GTPase membrane association > RAB-GDI displacement factor (GDF) activities
